Pathway: Tyrosine metabolism - Falco peregrinus (peregrine falcon)
KEGG pathway fpg00350
Organism: Falco peregrinus (peregrine falcon) (Eukaryotes > Animals > Birds > Falconiformes)
The steps and any description are KEGG's general ones. This genome's genes are matched to them by orthology.
Class: Metabolism > Amino acid metabolism

[Tyrosine degradation, tyrosine => homogentisate (module M00044, complete in this genome)]
(1) L-Tyrosine => 3-(4-Hydroxyphenyl)pyruvate. L-Tyrosine + 2-Oxoglutarate <=> 3-(4-Hydroxyphenyl)pyruvate + L-Glutamate (R00734, EC 2.6.1.1, 2.6.1.5). Catalysed by tyrosine aminotransferase: TAT (101910928); aspartate aminotransferase, cytoplasmic: GOT1 (101916769); aspartate aminotransferase, mitochondrial: GOT2 (101921431). Alternatively: L-Tyrosine + H2O + Oxygen <=> 3-(4-Hydroxyphenyl)pyruvate + Ammonia + Hydrogen peroxide (R00729, EC 1.4.3.2). Catalysed by L-amino-acid oxidase: IL4I1 (106112282).
(2) 3-(4-Hydroxyphenyl)pyruvate => Homogentisate. 3-(4-Hydroxyphenyl)pyruvate + Oxygen <=> Homogentisate + CO2 (R02521, EC 1.13.11.27). Catalysed by 4-hydroxyphenylpyruvate dioxygenase: HPD (101918462).
(3) Homogentisate => 4-Maleylacetoacetate. Homogentisate + Oxygen <=> 4-Maleylacetoacetate (R02519, EC 1.13.11.5). Catalysed by homogentisate 1,2-dioxygenase: HGD (101914085).
(4) 4-Maleylacetoacetate <=> 4-Fumarylacetoacetate (R03181, EC 5.2.1.2). Catalysed by maleylacetoacetate isomerase: GSTZ1 (101914420).
(5) 4-Fumarylacetoacetate => Acetoacetate + Fumarate. Acetoacetate + Fumarate <=> 4-Fumarylacetoacetate + H2O (R01364, EC 3.7.1.2). Catalysed by fumarylacetoacetase: FAH (101915268).

[Thyroid hormone biosynthesis, tyrosine => triiodothyronine/thyroxine (module M00043, complete in this genome)]
(1) L-Tyrosine => 3-Iodo-L-tyrosine. Hydroiodic acid + 3-Iodo-L-tyrosine <=> Iodine + L-Tyrosine (R03539, EC 1.11.1.8). Catalysed by thyroid peroxidase: TPO (101922364).
(2) 3-Iodo-L-tyrosine => 3,5-Diiodo-L-tyrosine. Hydroiodic acid + 3,5-Diiodo-L-tyrosine <=> 3-Iodo-L-tyrosine + Iodine (R03973, EC 1.11.1.8). Catalysed by thyroid peroxidase: TPO.
(3) 3,5-Diiodo-L-tyrosine => Triiodothyronine. 3-Iodo-L-tyrosine + 3,5-Diiodo-L-tyrosine + Hydrogen peroxide <=> Triiodothyronine + Dehydroalanine + 2 H2O (R03953, EC 1.11.1.8). Catalysed by thyroid peroxidase: TPO.
(4) From the product of step 2: 3,5-Diiodo-L-tyrosine => Thyroxine. 2 3,5-Diiodo-L-tyrosine + Hydrogen peroxide <=> Thyroxine + Dehydroalanine + 2 H2O (R03208, EC 1.11.1.8). Catalysed by thyroid peroxidase: TPO.

[Catecholamine biosynthesis, tyrosine => dopamine => noradrenaline => adrenaline (module M00042, partly present)]
(1) L-Tyrosine => 3,4-Dihydroxy-L-phenylalanine. L-Tyrosine + Oxygen <=> 3,4-Dihydroxy-L-phenylalanine + H2O (R00731, EC 1.14.18.1). Catalysed by tyrosinase: TYR (101915664). Alternatively: Tetrahydrobiopterin + L-Tyrosine + Oxygen <=> 3,4-Dihydroxy-L-phenylalanine + Dihydrobiopterin + H2O (R01815, EC 1.14.16.2). Catalysed by tyrosine 3-monooxygenase: 101912036, TH (101915572).
(2) 3,4-Dihydroxy-L-phenylalanine => Dopamine. 3,4-Dihydroxy-L-phenylalanine <=> Dopamine + CO2 (R02080, EC 4.1.1.28). Catalysed by aromatic-L-amino-acid/L-tryptophan decarboxylase: DDC (101922826).
(3) Dopamine => L-Noradrenaline. Dopamine + 2 Ascorbate + Oxygen <=> L-Noradrenaline + 2 Monodehydroascorbate + H2O (R02535, EC 1.14.17.1). Catalysed by dopamine beta-monooxygenase: DBH (101923335).
(4) L-Noradrenaline => L-Adrenaline. Reaction R02533. No gene is listed for this step.

[Further reactions]
- 3,4-Dihydroxyphenylacetaldehyde => 3,4-Dihydroxyphenylacetate. 3,4-Dihydroxyphenylacetaldehyde + NAD+ + H2O <=> 3,4-Dihydroxyphenylacetate + NADH + H+ (R03300, EC 1.2.1.5). Catalysed by aldehyde dehydrogenase (NAD(P)+): ALDH3B1 (101919850), 101920028.
- 3,4-Dihydroxyphenylacetate => Homovanillate. S-Adenosyl-L-methionine + 3,4-Dihydroxyphenylacetate <=> S-Adenosyl-L-homocysteine + Homovanillate (R03304, EC 2.1.1.6). Catalysed by catechol O-methyltransferase: COMT (101916407), TOMT (101918019).
- 3,4-Dihydroxyphenylacetaldehyde => 3,4-Dihydroxyphenylacetate. 3,4-Dihydroxyphenylacetaldehyde + NADP+ + H2O <=> 3,4-Dihydroxyphenylacetate + NADPH + H+ (R03302, EC 1.2.1.5). Catalysed by aldehyde dehydrogenase (NAD(P)+): ALDH3B1, 101920028.
- L-Dopachrome <=> 5,6-Dihydroxyindole-2-carboxylate (R03673, EC 5.3.3.12). Catalysed by dopachrome tautomerase: DCT (101918681).
- 5,6-Dihydroxyindole-2-carboxylate => 5,6-Indolequinone-2-carboxylic acid. 2 5,6-Dihydroxyindole-2-carboxylate + Oxygen <=> 2 5,6-Indolequinone-2-carboxylic acid + 2 H2O (R08965, EC 1.14.18.-). Catalysed by tyrosinase-related protein 1: TYRP1 (101918530).
- 5,6-Dihydroxyindole => Indole-5,6-quinone. 2 5,6-Dihydroxyindole + Oxygen <=> 2 Indole-5,6-quinone + 2 H2O (R04884, EC 1.14.18.1). Catalysed by tyrosinase: TYR.
- L-Tyrosine => Tyramine. L-Tyrosine <=> Tyramine + CO2 (R00736, EC 4.1.1.28). Catalysed by aromatic-L-amino-acid/L-tryptophan decarboxylase: DDC.
- Tyramine => 4-Hydroxyphenylacetaldehyde. Tyramine + H2O + Oxygen <=> 4-Hydroxyphenylacetaldehyde + Ammonia + Hydrogen peroxide (R02382, EC 1.4.3.21, 1.4.3.4). Catalysed by monoamine oxidase: MAOB (101910636), MAOA (101922822); primary-amine oxidase: AOC3 (101915227), 101917818, 101918169.
- 4-Hydroxyphenylacetaldehyde <=> 4-Hydroxyphenylacetate. 4-Hydroxyphenylacetaldehyde + NAD+ + H2O <=> 4-Hydroxyphenylacetate + NADH + H+ (R02695, EC 1.2.1.5). Catalysed by aldehyde dehydrogenase (NAD(P)+): ALDH3B1, 101920028.
- 3-Fumarylpyruvate => Pyruvate + Fumarate. 3-Fumarylpyruvate + H2O <=> Fumarate + Pyruvate (R01085, EC 3.7.1.5). Catalysed by acylpyruvate hydrolase: FAHD1 (101923324).
- Gentisate aldehyde => 2,5-Dihydroxybenzoate. 2,5-Dihydroxybenzoate + Hydrogen peroxide <=> Gentisate aldehyde + Oxygen + H2O (R02657, EC 1.2.3.1). Catalysed by aldehyde oxidase: AOX1 (101915658).
- 4-Hydroxyphenylacetaldehyde <=> 4-Hydroxyphenylacetate. 4-Hydroxyphenylacetaldehyde + NADP+ + H2O <=> 4-Hydroxyphenylacetate + NADPH + H+ (R02697, EC 1.2.1.5). Catalysed by aldehyde dehydrogenase (NAD(P)+): ALDH3B1, 101920028.
- L-Tyrosine => Dopaquinone. 3,4-Dihydroxy-L-phenylalanine + L-Tyrosine + Oxygen <=> Dopaquinone + 3,4-Dihydroxy-L-phenylalanine + H2O (R02078, EC 1.14.18.1). Catalysed by tyrosinase: TYR.
- 3-(4-Hydroxyphenyl)pyruvate <=> 2-Hydroxy-3-(4-hydroxyphenyl)propenoate (R03342, EC 5.3.2.1). Catalysed by phenylpyruvate tautomerase: MIF (101916004).
- Dopamine => 3,4-Dihydroxyphenylacetaldehyde. Dopamine + H2O + Oxygen <=> 3,4-Dihydroxyphenylacetaldehyde + Ammonia + Hydrogen peroxide (R04300, EC 1.4.3.21, 1.4.3.4). Catalysed by monoamine oxidase: MAOB, MAOA; primary-amine oxidase: AOC3, 101917818, 101918169.
- Dopamine => 3-Methoxytyramine. S-Adenosyl-L-methionine + Dopamine <=> S-Adenosyl-L-homocysteine + 3-Methoxytyramine (R04301, EC 2.1.1.6). Catalysed by catechol O-methyltransferase: COMT, TOMT.
- 3-Methoxytyramine => 3-Methoxy-4-hydroxyphenylacetaldehyde. 3-Methoxytyramine + H2O + Oxygen <=> 3-Methoxy-4-hydroxyphenylacetaldehyde + Hydrogen peroxide + Ammonia (R04890, EC 1.4.3.4). Catalysed by monoamine oxidase: MAOB, MAOA.
- 3-Methoxy-4-hydroxyphenylacetaldehyde => Homovanillate. 3-Methoxy-4-hydroxyphenylacetaldehyde + NAD+ + H2O <=> Homovanillate + NADH + H+ (R04888, EC 1.2.1.5). Catalysed by aldehyde dehydrogenase (NAD(P)+): ALDH3B1, 101920028.
- 3-Methoxy-4-hydroxyphenylacetaldehyde => Homovanillate. 3-Methoxy-4-hydroxyphenylacetaldehyde + NADP+ + H2O <=> Homovanillate + NADPH + H+ (R04889, EC 1.2.1.5). Catalysed by aldehyde dehydrogenase (NAD(P)+): ALDH3B1, 101920028.
- L-Noradrenaline => 3,4-Dihydroxymandelaldehyde. L-Noradrenaline + H2O + Oxygen <=> 3,4-Dihydroxymandelaldehyde + Ammonia + Hydrogen peroxide (R02532, EC 1.4.3.4). Catalysed by monoamine oxidase: MAOB, MAOA.
- 3,4-Dihydroxymandelaldehyde <=> 3,4-Dihydroxymandelate. 3,4-Dihydroxymandelaldehyde + NAD+ + H2O <=> 3,4-Dihydroxymandelate + NADH + H+ (R04882, EC 1.2.1.5). Catalysed by aldehyde dehydrogenase (NAD(P)+): ALDH3B1, 101920028.
- 3,4-Dihydroxymandelate <=> 3-Methoxy-4-hydroxymandelate. S-Adenosyl-L-methionine + 3,4-Dihydroxymandelate <=> S-Adenosyl-L-homocysteine + 3-Methoxy-4-hydroxymandelate (R04887, EC 2.1.1.6). Catalysed by catechol O-methyltransferase: COMT, TOMT.
- 3,4-Dihydroxymandelaldehyde <=> 3,4-Dihydroxymandelate. 3,4-Dihydroxymandelaldehyde + NADP+ + H2O <=> 3,4-Dihydroxymandelate + NADPH + H+ (R04883, EC 1.2.1.5). Catalysed by aldehyde dehydrogenase (NAD(P)+): ALDH3B1, 101920028.
- L-Noradrenaline => L-Normetanephrine. S-Adenosyl-L-methionine + L-Noradrenaline <=> S-Adenosyl-L-homocysteine + L-Normetanephrine (R02534, EC 2.1.1.6). Catalysed by catechol O-methyltransferase: COMT, TOMT.
- L-Normetanephrine => 3-Methoxy-4-hydroxyphenylglycolaldehyde. L-Normetanephrine + H2O + Oxygen <=> 3-Methoxy-4-hydroxyphenylglycolaldehyde + Ammonia + Hydrogen peroxide (R04893, EC 1.4.3.4). Catalysed by monoamine oxidase: MAOB, MAOA.
- 3-Methoxy-4-hydroxyphenylglycolaldehyde => 3-Methoxy-4-hydroxymandelate. 3-Methoxy-4-hydroxyphenylglycolaldehyde + NAD+ + H2O <=> 3-Methoxy-4-hydroxymandelate + NADH + H+ (R04891, EC 1.2.1.5). Catalysed by aldehyde dehydrogenase (NAD(P)+): ALDH3B1, 101920028.
- 3-Methoxy-4-hydroxyphenylglycolaldehyde => 3-Methoxy-4-hydroxymandelate. 3-Methoxy-4-hydroxyphenylglycolaldehyde + NADP+ + H2O <=> 3-Methoxy-4-hydroxymandelate + NADPH + H+ (R04892, EC 1.2.1.5). Catalysed by aldehyde dehydrogenase (NAD(P)+): ALDH3B1, 101920028.
- L-Adrenaline => 3,4-Dihydroxymandelaldehyde. L-Adrenaline + H2O + Oxygen <=> 3,4-Dihydroxymandelaldehyde + Methylamine + Hydrogen peroxide (R02919, EC 1.4.3.4). Catalysed by monoamine oxidase: MAOB, MAOA.
- L-Adrenaline => L-Metanephrine. S-Adenosyl-L-methionine + L-Adrenaline <=> S-Adenosyl-L-homocysteine + L-Metanephrine (R02920, EC 2.1.1.6). Catalysed by catechol O-methyltransferase: COMT, TOMT.
- L-Metanephrine => 3-Methoxy-4-hydroxyphenylglycolaldehyde. L-Metanephrine + H2O + Oxygen <=> 3-Methoxy-4-hydroxyphenylglycolaldehyde + Hydrogen peroxide + Methylamine (R04894, EC 1.4.3.4). Catalysed by monoamine oxidase: MAOB, MAOA.
- 3,4-Dihydroxyphenylethyleneglycol <=> 3,4-Dihydroxymandelaldehyde. 3,4-Dihydroxyphenylethyleneglycol + NAD+ <=> 3,4-Dihydroxymandelaldehyde + NADH + H+ (R04880, EC 1.1.1.1). Catalysed by S-(hydroxymethyl)glutathione dehydrogenase / alcohol dehydrogenase: ADH5 (101920409); alcohol dehydrogenase 1/7: 101914499.
- 3,4-Dihydroxyphenylethyleneglycol => 3-Methoxy-4-hydroxyphenylethyleneglycol. S-Adenosyl-L-methionine + 3,4-Dihydroxyphenylethyleneglycol <=> S-Adenosyl-L-homocysteine + 3-Methoxy-4-hydroxyphenylethyleneglycol (R04881, EC 2.1.1.6). Catalysed by catechol O-methyltransferase: COMT, TOMT.

[Modules complete in this genome]
- Thyroid hormone biosynthesis, tyrosine => triiodothyronine/thyroxine (M00043)
- Tyrosine degradation, tyrosine => homogentisate (M00044)
